Vibrio vulnificus CECT 4999
===========================

Carbohydrate-active enzymes of this genome, by CAZy family (locus or protein name [GenBank protein]).
Taxonomy ID: 672
Lineage: cellular organisms; Bacteria; Pseudomonadati; Pseudomonadota; Gammaproteobacteria; Vibrionales; Vibrionaceae; Vibrio
Glycoside Hydrolases (GH) in 49 proteins; GlycosylTransferases (GT) in 31 proteins; Carbohydrate Esterases (CE) in 5 proteins; Auxiliary Activitys (AA) in 2 proteins; Carbohydrate-Binding Modules (CBM) in 22 proteins

GH1
  VVCECT4999_16245 [ASJ40254.1]
GH2
  VVCECT4999_03770 (EbgA) [ASJ37841.1]
  VVCECT4999_16510 [ASJ40304.1]
GH3
  VVCECT4999_16320 [ASJ40269.1]
  VVCECT4999_14915 [ASJ39919.1]
  VVCECT4999_12660 [ASJ39497.1]
GH4
  VVCECT4999_02450 [ASJ37615.1]
  VVCECT4999_22410 [ASJ41388.1]
GH9
  VVCECT4999_03320 [ASJ37756.1]
GH13
  VVCECT4999_17675 [ASJ40507.1]
  VVCECT4999_19140 [ASJ40776.1]
  VVCECT4999_11870 [ASJ39351.1]
  VVCECT4999_19795 [ASJ40900.1]
  VVCECT4999_21595 [ASJ41237.1]
  VVCECT4999_15970 [ASJ40203.1]
GH13+CBM69
  VVCECT4999_16755 [ASJ40348.1]
GH16
  VVCECT4999_16305 [ASJ40266.1]
GH17
  VVCECT4999_16300 [ASJ40265.1]
GH18
  VVCECT4999_20475 [ASJ41027.1]
GH18+CBM5
  VVCECT4999_15910 [ASJ40192.1]
GH20
  VVCECT4999_11575 [ASJ40129.1]
  VVCECT4999_03310 [ASJ37754.1]
  VVCECT4999_20670 [ASJ41064.1]
GH23
  VVCECT4999_12095 [ASJ39395.1]
  VVCECT4999_02575 [ASJ37623.1]
  VVCECT4999_12630 [ASJ39491.1]
GH23+CBM50+CBM50+CBM50
  VVCECT4999_04275 [ASJ37938.1]
GH36
  VVCECT4999_09340 [ASJ38891.1]
GH38
  VVCECT4999_16395 [ASJ40281.1]
GH63
  VVCECT4999_03750 [ASJ37837.1]
GH73
  VVCECT4999_11410 [ASJ39280.1]
GH77
  VVCECT4999_16095 [ASJ40227.1]
GH94
  VVCECT4999_03305 [ASJ37753.1]
GH102
  VVCECT4999_03920 [ASJ37870.1]
GH103
  VVCECT4999_10970 [ASJ39193.1]
GH149
  VVCECT4999_16290 [ASJ40263.1]
GHnc
  VVCECT4999_03055 [ASJ37706.1]
  VVCECT4999_07900 [ASJ38615.1]
  VVCECT4999_23030 [ASJ41555.1]
  VVCECT4999_09810 [ASJ38982.1]
  VVCECT4999_11810 [ASJ39339.1]
GT1
  VVCECT4999_13810 [ASJ39709.1]
GT2
  VVCECT4999_08215 [ASJ38675.1]
  VVCECT4999_14745 [ASJ39888.1]
  VVCECT4999_14450 [ASJ39832.1]
  VVCECT4999_06175 [ASJ38298.1]
  VVCECT4999_14685 [ASJ39876.1]
  VVCECT4999_10890 [ASJ39178.1]
  VVCECT4999_14415 [ASJ39825.1]
GT4
  VVCECT4999_06180 [ASJ38299.1]
  VVCECT4999_17460 [ASJ40466.1]
  VVCECT4999_14405 [ASJ39823.1]
  VVCECT4999_08210 [ASJ38674.1]
  VVCECT4999_08170 [ASJ38667.1]
  VVCECT4999_08175 [ASJ38668.1]
  VVCECT4999_08165 [ASJ38666.1]
  VVCECT4999_17470 [ASJ40468.1]
  VVCECT4999_06185 [ASJ38300.1]
GT5
  VVCECT4999_05310 [ASJ38133.1]
GT9
  VVCECT4999_14530 [ASJ39847.1]
  VVCECT4999_14690 [ASJ39877.1]
  VVCECT4999_14680 [ASJ39875.1]
GT19
  VVCECT4999_04230 (LpxB) [ASJ37930.1]
GT28
  VVCECT4999_13190 (MurG) [ASJ39593.1]
GT30
  VVCECT4999_14535 [ASJ39848.1]
GT35
  VVCECT4999_16090 [ASJ41476.1]
GT51
  VVCECT4999_01740 [ASJ37497.1]
  VVCECT4999_03235 [ASJ37741.1]
GT119
  VVCECT4999_13195 [ASJ39594.1]
  VVCECT4999_11805 [ASJ39338.1]
GT121
  VVCECT4999_08185 [ASJ38670.1]
GTnc
  VVCECT4999_08195 [ASJ38672.1]
CE4+CBM12+CBM12
  VVCECT4999_02430 [ASJ37611.1]
CE9
  VVCECT4999_11215 (NagA) [ASJ39242.1]
  VVCECT4999_22230 [ASJ41354.1]
CE11
  VVCECT4999_13165 (LpxC) [ASJ39588.1]
CEnc
  VVCECT4999_21260 [ASJ41175.1]
AA10+CBM5
  VVCECT4999_16130 [ASJ40232.1]
AA10+CBM73
  VVCECT4999_18170 [ASJ40599.1]
CBM5
  VVCECT4999_21250 [ASJ41173.1]
CBM5+CBM73
  VVCECT4999_08575 [ASJ38747.1]
CBM5+CBM73+GH18
  VVCECT4999_04060 [ASJ37898.1]
CBM5+GH18
  VVCECT4999_18945 [ASJ40738.1]
CBM5+GH19
  VVCECT4999_12295 [ASJ39433.1]
CBM13
  VVCECT4999_19815 [ASJ40904.1]
CBM34+GH13
  VVCECT4999_05745 [ASJ38213.1]
CBM48+GH13
  VVCECT4999_15945 [ASJ40199.1]
  VVCECT4999_16100 [ASJ40228.1]
  VVCECT4999_15980 [ASJ40205.1]
CBM50
  VVCECT4999_02935 [ASJ40076.1]
  VVCECT4999_15525 [ASJ40024.1]
CBM50+CBM50+CBM50
  VVCECT4999_01350 [ASJ37420.1]
CBM73+GH18
  VVCECT4999_06360 [ASJ38332.1]